Disorders of fructose metabolism
Mus musculus pathway, WikiPathways WP5178
This pathway was inferred from Homo sapiens pathway WP5178.gpml (WP5178_r141376) with a 100.0% conversion rate.
Classified as: enterocyte; D-glyceric aciduria; retinitis pigmentosa; carbohydrate metabolic pathway; fructose-1,6-bisphosphatase deficiency; hereditary fructose intolerance syndrome; inborn error of fructose metabolism pathway; congenital disorder of glycosylation; essential fructosuria; hepatocyte

Fructose is converted into fructose-1-phosphate, this reaction is facilitated by fructokinase (also called ketohexokinase)(encoded by KHK). Connected to this reaction is the metabolic disease "essential fructosuria" which causes a deficiency in fructokinase. After this fructose-1-phosphate is converted into glyceraldehyde and dihydroxyacetone-phosphate, this is facilitated by aldolase B (encoded by ALDOB). connected to this reaction is the metabolic disease "hereditary fructose intolerance", which is the result of the absence of aldolase B. The glyceraldehyde produced from this reaction will be converted into D-glycerate through the activity of Aldehyde dehydrogenase 1 family, member A1 or ALDH1A1 (encoded by the ALDH1A1 gene). The D-glycerate will be converted (according to the book) into 2-Phosphoglyceric acid through the activity of Glycerate kinase (encoded by GLYCTK), connected to this reaction is the metabolic disease "glycerate kinase deficiency" which results in the accumulation of D-glycerate. The resulting 2-phosphoglyceric acid then goes through a series of reactions resulting in pyruvate.

Another entry into this pathway is through the conversion of glucose-6-phosphate into fructose-6-phosphate through glucose-6-phosphate isomerase (encoded by GPI). The fructose-6-phosphate can be converted into fructose-1,6-biphosphate through phosphofructokinase (encoded by PFKL). Fructose-1,6-biphosphate can be converted into fructose-6-phosphate by fructose-1,6-biphosphatase, connected to this reaction is the metabolic disease "Fructose-1,6-biphosphatase deficiency". When going further, the fructose-1,6-biphosphate is converted into dihydroxyacetone-phosphate and glyceraldehyde-3-phosphate through the activity of aldolase B, this reaction is also affected by hereditary fructose intolerance. The glyceraldehyde-3-phosphate is then eventually turned into pyruvate through a series of reactions. The dihydroxyacetone-phosphate resulting from the aldolase B involved reactions can be converted into glyceraldehyde-3-phosphate through the activity of triose-phosphate isomerase (encoded by TPI1).
This pathway is based on the fructose metabolism pathway (Chapter 18, Figure 18.5) in the book Physicians Guide to the Diagnosis, Treatment, and Follow-Up of Inherited Metabolic Diseases (ed. 4) by Nenad Blau, Marinus Duran, K Michael Gibson, Carlo Dionisi.(ISBN 3642403360 (978-3642403361))

Steps of the pathway (the order is not curated; it follows the arrows of the diagram):
1. Glucose -> Glucose (catalysed by Slc2a2, Slc5a1; linked disease: Fanconi-Bickel syndrome, Intestinal glucose-galactose malabsorption; dashed line)
2. Glucose -> Glc-1-P (dashed line)
3. Glc-1-P <-> Glycogen (dashed line)
4. Glc-1-P => Glc-6-P (catalysed by Pgm1; linked disease: Phosphoglucomutase 1 deficiency; dashed line; Rhea 23536)
5. Glc-6-P -> Glc 6-P [endoplasmic reticulum] (dashed line)
6. Glc 6-P [endoplasmic reticulum] => Glc [endoplasmic reticulum] (catalysed by G6pc (G6pc1) [endoplasmic reticulum]; linked disease: Glucose-6-phosphatase deficiency; dashed line; Rhea 16689)
7. Glc [endoplasmic reticulum] -> Glc (dashed line)
8. Sorbitol -> Sorbitol
9. Sorbitol => Fructose (catalysed by Sord; linked disease: Sorbitol dehydrogenase deficiency with peripheral neuropathy; Reactome R-HSA-5652195.5)
10. Fructose => Frc-6-P (catalysed by Hk1; linked disease: Hexokinase deficiency, NEDVIBA, HMSNR, Retinitis pigmentosa 79; dashed line; Rhea 16125)
11. Fructose => Frc-1-P (catalysed by Khk; linked disease: Ketohexokinase deficiency; Rhea 18145)
12. Frc-6-P <=> Glc-6-P (catalysed by Gpi1; linked disease: Glucose phosphate isomerase deficiency; Rhea 11816)
13. Frc-6-P => Frc-1,6-P2 (catalysed by Pfkl; Rhea 16109)
14. Frc-1,6-P2 => Frc-6-P (catalysed by Fbp1; linked disease: Fructose-1,6-biphosphatase deficiency; Rhea 11064)
15. Frc-1,6-P2 => Dihydroxyacetone-P + Glyceraldehyde-3-P (catalysed by Aldob; linked disease: Aldolase B deficiency; Rhea 14729)
16. Dihydroxyacetone-P <=> Glyceraldehyde-3-P (catalysed by Tpi1; linked disease: Triosephosphate isomerase deficiency; Rhea 18585)
17. Glyceraldehyde-3-P -> [Glycolosis and gluconeogenesis]
18. [Glycolosis and gluconeogenesis] -> Pyruvate
19. Frc-1-P => Glyceraldehyde + Dihydroxyacetone-P (catalysed by Aldob; linked disease: Aldolase B deficiency; Rhea 30851)
20. Glyceraldehyde => D-glycerate (catalysed by Aldh1a1 (E030003E18Rik); Rhea 30783)
21. D-glycerate => 2-P-Glycerate (catalysed by Glyctk; linked disease: Glycerate kinase deficiency; Rhea 27378; this is the reaction as it is in the referred book. This reaction should not be possible in humans according to databases. However, it is possible in E.coli K12 bacteria which are part of the human intestinal flora.)
22. 2-P-Glycerate -> Pyruvate
23. Sucrose => Fructose + Glucose (Rhea 33796)
24. Fructose -> Fructose

Gene products (14): Slc2a2, E030003E18Rik, Pgm1, Glyctk, Pfkl, Gpi1, G6pc1, Sord, Fbp1, Slc5a1, Tpi1, Khk, Aldob, Hk1

Small molecules: Sorbitol, Glc-1-P, Glyceraldehyde-3-P, Glyceraldehyde, Sucrose, Glucose, Frc-1,6-P2, Frc-6-P, Glycogen, Fructose, 2-P-Glycerate, Pyruvate, D-glycerate, Frc-1-P, Dihydroxyacetone-P, Glc-6-P, Glc, Glc 6-P

Linked pathways: Glycolosis and gluconeogenesis
Diagram labels: In erythrocytes; In Schwann cells; Occurs in erythrocytes; In erythrocytes and saliva; Legend; Pathway; Disease; Metabolite; Metabolite in alternative pathway for second entry into main pathway; Gene; Enterocyte; In fibroblasts; Liver cell
Literature for components:
- Aldh1a1 (E030003E18Rik): PMID 23444097
- Pfkl: PMID 24862258
- Gpi1: PMID 28803808
- Khk: PMID 12941785
- Aldob: PMID 2056525
References:
- Sass JO et al. (2010) D-glyceric aciduria is caused by genetic deficiency of D-glycerate kinase (GLYCTK). Hum Mutat. PMID 20949620
- Neidhardt, F.C. et al. (2001) Escherichia coli https://doi.org/10.1016/B978-0-12-809633-8.06393-7. DOI 10.1016/B978-0-12-809633-8.06393-7
- Asipu A et al. (2003) Properties of normal and mutant recombinant human ketohexokinases and implications for the pathogenesis of essential fructosuria. Diabetes. PMID 12941785
- Sciacovelli M et al. (2014) The metabolic alterations of cancer cells. Methods Enzymol. PMID 24862258
- Yoval-Sánchez B et al. (2013) New insights into the half-of-the-sites reactivity of human aldehyde dehydrogenase 1A1. Proteins. PMID 23444097
- Gamblin SJ et al. (1991) Activity and specificity of human aldolases. J Mol Biol. PMID 2056525
- Blau N, Duran M, Gibson KM, Dionisi-Vici C (2014) Physician's Guide to the Diagnosis, Treatment, and Follow-Up of Inherited Metabolic Diseases, Chapter 18 ISBN 978-3-642-40337-8. DOI 10.1007/978-3-642-40337-8
- Mojzikova R et al. (2018) Two novel mutations (p.(Ser160Pro) and p.(Arg472Cys)) causing glucose-6-phosphate isomerase deficiency are associated with erythroid dysplasia and inappropriately suppressed hepcidin. Blood Cells Mol Dis. PMID 28803808